Tricarboxylic acid cycle in Acidimicrobium ferrooxidans DSM 10331

Class: Carbohydrate metabolism. Proteins placed by automatic annotation (unreviewed entries).

Sub-pathway: isocitrate from oxaloacetate
Step 1 of 2: citrate synthase (unknown stereospecificity) (EC 2.3.3.16); citrate (Si)-synthase (EC 2.3.3.1). Genes: Afer_1835 (C7M1A1)
  oxaloacetate + acetyl-CoA + H2O = citrate + CoA + H(+) [RHEA:16845]
Step 2 of 2: aconitate hydratase (EC 4.2.1.3). Genes: Afer_1408 (C7M024)
  citrate = D-threo-isocitrate [RHEA:10336]

Sub-pathway: succinyl-CoA from 2-oxoglutarate (dehydrogenase route)
Step 1 of 1: dihydrolipoyllysine-residue succinyltransferase (EC 2.3.1.61); oxoglutarate dehydrogenase (succinyl-transferring) (EC 1.2.4.2). Genes: Afer_1732 (C7M0Z0)
  N(6)-[(R)-dihydrolipoyl]-L-lysyl-[protein] + succinyl-CoA = N(6)-[(R)-S(8)-succinyldihydrolipoyl]-L-lysyl-[protein] + CoA [RHEA:15213]
  N(6)-[(R)-lipoyl]-L-lysyl-[protein] + 2-oxoglutarate + H(+) = N(6)-[(R)-S(8)-succinyldihydrolipoyl]-L-lysyl-[protein] + CO2 [RHEA:12188]

Sub-pathway: succinate from succinyl-CoA (ligase route)
Step 1 of 1: succinate--CoA ligase (ADP-forming) (EC 6.2.1.5); succinate--CoA ligase (GDP-forming) (EC 6.2.1.4). Genes: sucC (Afer_0319, C7M2P3), sucD (Afer_0320, C7M2P4)
  succinate + ATP + CoA = succinyl-CoA + ADP + phosphate [RHEA:17661]
  GTP + succinate + CoA = succinyl-CoA + GDP + phosphate [RHEA:22120]

Sub-pathway: fumarate from succinate (eukaryal route)
Step 1 of 1: succinate dehydrogenase (EC 1.3.5.1). Genes: Afer_0312 (C7M2N6)
  a quinone + succinate = fumarate + a quinol [RHEA:40523]

Sub-pathway: (S)-malate from fumarate
Step 1 of 1: fumarate hydratase (EC 4.2.1.2). Genes: fumC (Afer_1786, C7M152)
  (S)-malate = fumarate + H2O [RHEA:12460]

Not placed at a step:
Other members. Genes: Afer_2022 (C7M2D4)
